Pathway: ECM-receptor interaction - Patiria miniata (bat star)
KEGG pathway pmin04512
Organism: Patiria miniata (bat star) (Eukaryotes > Animals > other Deuterostomes > Echinoderms)
Projected from a reference pathway through KEGG orthologs, so not all of it need apply to this organism.
Only part of this genome's gene assignments is listed here.
Class: Environmental Information Processing > Signaling molecules and interaction

The extracellular matrix (ECM) consists of a complex mixture of structural and functional macromolecules and serves an important role in tissue and organ morphogenesis and in the maintenance of cell and tissue structure and function. Specific interactions between cells and the ECM are mediated by transmembrane molecules, mainly integrins and perhaps also proteoglycans, CD36, or other cell-surface-associated components. These interactions lead to a direct or indirect control of cellular activities such as adhesion, migration, differentiation, proliferation, and apoptosis. In addition, integrins function as mechanoreceptors and provide a force-transmitting physical link between the ECM and the cytoskeleton. Integrins are a family of glycosylated, heterodimeric transmembrane adhesion receptors that consist of noncovalently bound alpha- and beta-subunits.

Interactions and regulation (reference wiring, genes placed by orthology):
* lamc1 activates 119745756 [SV2].

Genes:
* lamc1 (119720710): laminin, gamma 1 [K05635]
* 119732036: reelin [K06249; EC 3.4.21.-]
* 119745756: MFS transporter, VNT family, synaptic vesicle glycoprotein 2 [K06258]
* 119721426: collagen type IX alpha [K08131]
* fras1 (119731792): extracelluar matrix protein FRAS1 [K23379]
